A KEGG organism pathway
Organism: Paralichthys olivaceus (Japanese flounder) (Eukaryotes > Animals > Fishes > other Teleostei)
The steps and any description are KEGG's general ones. This genome's genes are matched to them by orthology.

Reaction sequence 1 (genes listed for only part of it)
(1) 5-Phospho-alpha-D-ribose 1-diphosphate + L-Glutamine => 5-Phosphoribosylamine. 5-Phosphoribosylamine + Diphosphate + L-Glutamate <=> L-Glutamine + 5-Phospho-alpha-D-ribose 1-diphosphate + H2O (R01072, EC 2.4.2.14). Catalysed by amidophosphoribosyltransferase: ppat (109646126).
(2) 5-Phosphoribosylamine => 5'-Phosphoribosylglycinamide. ATP + 5-Phosphoribosylamine + Glycine <=> ADP + Orthophosphate + 5'-Phosphoribosylglycinamide (R04144, EC 6.3.4.13). Catalysed by phosphoribosylamine--glycine ligase / phosphoribosylglycinamide formyltransferase / phosphoribosylformylglycinamidine cyclo-ligase: gart (109645513).
(3) 5'-Phosphoribosylglycinamide => 5'-Phosphoribosyl-N-formylglycinamide. 10-Formyltetrahydrofolate + 5'-Phosphoribosylglycinamide <=> Tetrahydrofolate + 5'-Phosphoribosyl-N-formylglycinamide (R04325, EC 2.1.2.2). Catalysed by phosphoribosylamine--glycine ligase / phosphoribosylglycinamide formyltransferase / phosphoribosylformylglycinamidine cyclo-ligase: gart.
(4) 5'-Phosphoribosyl-N-formylglycinamide => 2-(Formamido)-N1-(5'-phosphoribosyl)acetamidine. ATP + 5'-Phosphoribosyl-N-formylglycinamide + L-Glutamine + H2O <=> ADP + Orthophosphate + 2-(Formamido)-N1-(5'-phosphoribosyl)acetamidine + L-Glutamate (R04463, EC 6.3.5.3). Catalysed by phosphoribosylformylglycinamidine synthase: pfas (109625717).
(5) 2-(Formamido)-N1-(5'-phosphoribosyl)acetamidine => Aminoimidazole ribotide. ATP + 2-(Formamido)-N1-(5'-phosphoribosyl)acetamidine <=> ADP + Orthophosphate + Aminoimidazole ribotide (R04208, EC 6.3.3.1). Catalysed by phosphoribosylamine--glycine ligase / phosphoribosylglycinamide formyltransferase / phosphoribosylformylglycinamidine cyclo-ligase: gart.
(6) Aminoimidazole ribotide => 5-Carboxyamino-1-(5-phospho-D-ribosyl)imidazole. Reaction R07404. No gene is listed for this step.
(7) 5-Carboxyamino-1-(5-phospho-D-ribosyl)imidazole <=> 1-(5-Phospho-D-ribosyl)-5-amino-4-imidazolecarboxylate. Reaction R07405. No gene is listed for this step.
  Alternative to steps 6-7: Aminoimidazole ribotide <=> 1-(5-Phospho-D-ribosyl)-5-amino-4-imidazolecarboxylate. 1-(5-Phospho-D-ribosyl)-5-amino-4-imidazolecarboxylate <=> Aminoimidazole ribotide + CO2 (R04209, EC 4.1.1.21). Catalysed by phosphoribosylaminoimidazole carboxylase / phosphoribosylaminoimidazole-succinocarboxamide synthase: paics (109646212).
(8) 1-(5-Phospho-D-ribosyl)-5-amino-4-imidazolecarboxylate <=> 1-(5'-Phosphoribosyl)-5-amino-4-(N-succinocarboxamide)-imidazole. ATP + 1-(5-Phospho-D-ribosyl)-5-amino-4-imidazolecarboxylate + L-Aspartate <=> ADP + Orthophosphate + 1-(5'-Phosphoribosyl)-5-amino-4-(N-succinocarboxamide)-imidazole (R04591, EC 6.3.2.6). Catalysed by phosphoribosylaminoimidazole carboxylase / phosphoribosylaminoimidazole-succinocarboxamide synthase: paics.
(9) 1-(5'-Phosphoribosyl)-5-amino-4-(N-succinocarboxamide)-imidazole <=> 1-(5'-Phosphoribosyl)-5-amino-4-imidazolecarboxamide. 1-(5'-Phosphoribosyl)-5-amino-4-(N-succinocarboxamide)-imidazole <=> Fumarate + 1-(5'-Phosphoribosyl)-5-amino-4-imidazolecarboxamide (R04559, EC 4.3.2.2). Catalysed by adenylosuccinate lyase: adsl (109646273).
(10) 1-(5'-Phosphoribosyl)-5-amino-4-imidazolecarboxamide => 1-(5'-Phosphoribosyl)-5-formamido-4-imidazolecarboxamide. 10-Formyltetrahydrofolate + 1-(5'-Phosphoribosyl)-5-amino-4-imidazolecarboxamide <=> Tetrahydrofolate + 1-(5'-Phosphoribosyl)-5-formamido-4-imidazolecarboxamide (R04560, EC 2.1.2.3). Catalysed by phosphoribosylaminoimidazolecarboxamide formyltransferase / IMP cyclohydrolase: atic (109625198).
(11) 1-(5'-Phosphoribosyl)-5-formamido-4-imidazolecarboxamide <=> IMP. IMP + H2O <=> 1-(5'-Phosphoribosyl)-5-formamido-4-imidazolecarboxamide (R01127, EC 3.5.4.10). Catalysed by phosphoribosylaminoimidazolecarboxamide formyltransferase / IMP cyclohydrolase: atic.

Reaction sequence 2
(1) IMP => N6-(1,2-Dicarboxyethyl)-AMP. GTP + IMP + L-Aspartate <=> GDP + Orthophosphate + N6-(1,2-Dicarboxyethyl)-AMP (R01135, EC 6.3.4.4). Catalysed by adenylosuccinate synthase: adss1 (109628124), adss2l (109628712), adss2 (109631934).
(2) N6-(1,2-Dicarboxyethyl)-AMP => AMP. N6-(1,2-Dicarboxyethyl)-AMP <=> Fumarate + AMP (R01083, EC 4.3.2.2). Catalysed by adenylosuccinate lyase: adsl.
(3) AMP <=> ADP. ATP + AMP <=> 2 ADP (R00127, EC 2.7.4.3). Catalysed by adenylate kinase: ak1 (109625970), 109635972, ak4 (109636530), ak5 (109639045), ak7b (109639548), ak2 (109640551); adenylate kinase: ak6 (109640159); adenylate/nucleoside-diphosphate kinase: ak9 (109636022). Alternatively: Nucleoside triphosphate + AMP <=> NDP + ADP (R00333, EC 2.7.4.10). Catalysed by nucleoside-triphosphate--adenylate kinase: ak3 (109626109).
(4) ADP <=> ATP. ATP + NDP <=> ADP + Nucleoside triphosphate (R00331, EC 2.7.4.6). Catalysed by nucleoside-diphosphate kinase: nme7 (109625595), 109626746, nme6 (109636204), nme3 (109639540), nme4 (109641471), 109645011, 109645324; adenylate/nucleoside-diphosphate kinase: ak9.

Reaction sequence 3
(1) ADP => dADP. dADP + Thioredoxin disulfide + H2O <=> Thioredoxin + ADP (R02017, EC 1.17.4.1). Catalysed by ribonucleoside-diphosphate reductase subunit M1: 109628825, 109630282; ribonucleoside-diphosphate reductase subunit M2: rrm2b (109638772), 109648224.
(2) dADP <=> dATP. ATP + dADP <=> ADP + dATP (R01137, EC 2.7.4.6). Catalysed by nucleoside-diphosphate kinase: nme7, 109626746, nme6, nme3, nme4, 109645011, 109645324; adenylate/nucleoside-diphosphate kinase: ak9.
(3) New starting compound: GDP => dGDP. dGDP + Thioredoxin disulfide + H2O <=> GDP + Thioredoxin (R02019, EC 1.17.4.1). Catalysed by ribonucleoside-diphosphate reductase subunit M1: 109628825, 109630282; ribonucleoside-diphosphate reductase subunit M2: rrm2b, 109648224.
(4) dGDP <=> dGTP. ATP + dGDP <=> ADP + dGTP (R01857, EC 2.7.4.6). Catalysed by nucleoside-diphosphate kinase: nme7, 109626746, nme6, nme3, nme4, 109645011, 109645324; adenylate/nucleoside-diphosphate kinase: ak9.
(5) New starting compound: CDP => dCDP. dCDP + Thioredoxin disulfide + H2O <=> Thioredoxin + CDP (R02024, EC 1.17.4.1). Catalysed by ribonucleoside-diphosphate reductase subunit M1: 109628825, 109630282; ribonucleoside-diphosphate reductase subunit M2: rrm2b, 109648224.
(6) dCDP => dCTP. ATP + dCDP <=> ADP + dCTP (R02326, EC 2.7.4.6). Catalysed by nucleoside-diphosphate kinase: nme7, 109626746, nme6, nme3, nme4, 109645011, 109645324; adenylate/nucleoside-diphosphate kinase: ak9.
(7) New starting compound: UDP => dUDP. dUDP + Thioredoxin disulfide + H2O <=> Thioredoxin + UDP (R02018, EC 1.17.4.1). Catalysed by ribonucleoside-diphosphate reductase subunit M1: 109628825, 109630282; ribonucleoside-diphosphate reductase subunit M2: rrm2b, 109648224.
(8) dUDP => dUTP. ATP + dUDP <=> ADP + dUTP (R02331, EC 2.7.4.6). Catalysed by nucleoside-diphosphate kinase: nme7, 109626746, nme6, nme3, nme4, 109645011, 109645324; adenylate/nucleoside-diphosphate kinase: ak9.

Reaction sequence 4 (genes listed for only part of it)
(1) AMP => IMP. AMP + H2O <=> IMP + Ammonia (R00181, EC 3.5.4.6). Catalysed by AMP deaminase: 109623943, 109629216, ampd1 (109630467), ampd2b (109630714), ampd3a (109636730).
(2) IMP => Inosine. IMP + H2O <=> Inosine + Orthophosphate (R01126, EC 3.1.3.5). Catalysed by 5'-nucleotidase: nt5e (109646855).
(3) From the substrate of step 1: AMP => Adenosine. AMP + H2O <=> Adenosine + Orthophosphate (R00183, EC 3.1.3.5). Catalysed by 5'-nucleotidase: nt5e.
(4) Adenosine => Inosine. Adenosine + H2O <=> Inosine + Ammonia (R01560, EC 3.5.4.4). Catalysed by adenosine deaminase: 109644207; purine-nucleoside/S-methyl-5'-thioadenosine phosphorylase / adenosine deaminase: lacc1 (109626086); adenosine deaminase CECR1: ada2b (109632757), ada2a (109639920).
(5) Inosine <=> Hypoxanthine. Inosine + Orthophosphate <=> Hypoxanthine + alpha-D-Ribose 1-phosphate (R01863, EC 2.4.2.1). Catalysed by purine-nucleoside phosphorylase: pnp4a (109635413); purine-nucleoside/S-methyl-5'-thioadenosine phosphorylase / adenosine deaminase: lacc1.
(6) Hypoxanthine => Xanthine. Reaction R01768 or R01769. No gene is listed for this step.
(7) Xanthine => Urate. Reaction R02103 or R02107. No gene is listed for this step.

Reaction sequence 5 (genes listed for only part of it)
(1) IMP => Xanthosine 5'-phosphate. IMP + NAD+ + H2O <=> Xanthosine 5'-phosphate + NADH + H+ (R01130, EC 1.1.1.205). Catalysed by IMP dehydrogenase: 109623677, impdh1a (109624051), impdh2 (109630785), impdh1b (109632804).
(2) Xanthosine 5'-phosphate => GMP. ATP + Xanthosine 5'-phosphate + Ammonia <=> AMP + Diphosphate + GMP (R01230, EC 6.3.5.2). Catalysed by GMP synthase (glutamine-hydrolysing): gmps (109643324). Alternatively: ATP + Xanthosine 5'-phosphate + L-Glutamine + H2O <=> AMP + Diphosphate + GMP + L-Glutamate (R01231, EC 6.3.5.2). Catalysed by GMP synthase (glutamine-hydrolysing): gmps.
(3) GMP <=> GDP. Reaction R00332. No gene is listed for this step.
(4) GDP <=> GTP. ATP + GDP <=> ADP + GTP (R00330, EC 2.7.4.6). Catalysed by nucleoside-diphosphate kinase: nme7, 109626746, nme6, nme3, nme4, 109645011, 109645324; adenylate/nucleoside-diphosphate kinase: ak9.

Reaction sequence 6 (genes listed for only part of it)
(1) Xanthine => Urate. Reaction R02103 or R02107. No gene is listed for this step.
(2) Urate => 5-Hydroxyisourate. Urate + Oxygen + H2O <=> 5-Hydroxyisourate + Hydrogen peroxide (R02106, EC 1.7.3.3). Catalysed by urate oxidase: uox (109625259).
(3) 5-Hydroxyisourate => 5-Hydroxy-2-oxo-4-ureido-2,5-dihydro-1H-imidazole-5-carboxylate. 5-Hydroxyisourate + H2O <=> 5-Hydroxy-2-oxo-4-ureido-2,5-dihydro-1H-imidazole-5-carboxylate (R06601, EC 3.5.2.17). Catalysed by 5-hydroxyisourate hydrolase: 109623563, uraha (109636791).
(4) 5-Hydroxy-2-oxo-4-ureido-2,5-dihydro-1H-imidazole-5-carboxylate => (S)-Allantoin. Reaction R06604. No gene is listed for this step.
(5) (S)-Allantoin <=> Allantoate. (S)-Allantoin + H2O <=> Allantoate (R02425, EC 3.5.2.5). Catalysed by allantoinase: 109625770.
(6) Allantoate <=> Urea. Allantoate + H2O <=> (S)-Ureidoglycolate + Urea (R02422, EC 3.5.3.4). Catalysed by allantoicase: allc (109643198).

Reaction sequence 7 (genes listed for only part of it)
(1) GMP => Guanosine. GMP + H2O <=> Guanosine + Orthophosphate (R01227, EC 3.1.3.5). Catalysed by 5'-nucleotidase: nt5e.
(2) Guanosine <=> Guanine. Guanosine + Orthophosphate <=> Guanine + alpha-D-Ribose 1-phosphate (R02147, EC 2.4.2.1). Catalysed by purine-nucleoside phosphorylase: pnp4a; purine-nucleoside/S-methyl-5'-thioadenosine phosphorylase / adenosine deaminase: lacc1.
(3) Guanine => Xanthine. Guanine + H2O <=> Xanthine + Ammonia (R01676, EC 3.5.4.3). Catalysed by guanine deaminase: gda (109633625).
(4) Xanthine => Urate. Reaction R02103 or R02107. No gene is listed for this step.

Further reactions
  D-Ribose 5-phosphate => 5-Phospho-alpha-D-ribose 1-diphosphate. ATP + D-Ribose 5-phosphate <=> AMP + 5-Phospho-alpha-D-ribose 1-diphosphate (R01049, EC 2.7.6.1). Catalysed by ribose-phosphate pyrophosphokinase: prps1b (109627776), 109645524.
  1-(5'-Phosphoribosyl)-5-amino-4-imidazolecarboxamide <=> 5-Amino-4-imidazolecarboxyamide. 1-(5'-Phosphoribosyl)-5-amino-4-imidazolecarboxamide + Diphosphate <=> 5-Amino-4-imidazolecarboxyamide + 5-Phospho-alpha-D-ribose 1-diphosphate (R04378, EC 2.4.2.7). Catalysed by adenine phosphoribosyltransferase: aprt (109639849).
  Hypoxanthine => IMP. IMP + Diphosphate <=> Hypoxanthine + 5-Phospho-alpha-D-ribose 1-diphosphate (R01132, EC 2.4.2.8). Catalysed by hypoxanthine phosphoribosyltransferase: hprt1l (109624302), hprt1 (109625679).
  Adenine <=> Deoxyadenosine. Deoxyadenosine + Orthophosphate <=> Adenine + 2-Deoxy-D-ribose 1-phosphate (R02557, EC 2.4.2.1). Catalysed by purine-nucleoside phosphorylase: pnp4a.
  Deoxyadenosine => dAMP. ATP + Deoxyadenosine <=> ADP + dAMP (R02089, EC 2.7.1.76). Catalysed by deoxycitidine/deoxyadenosine/deoxyguanosine kinase: dck (109626045), dguok (109642212).
  dAMP <=> dADP. ATP + dAMP <=> ADP + dADP (R01547, EC 2.7.4.3). Catalysed by adenylate kinase: ak1, 109635972, ak4, ak5, ak7b, ak2; adenylate kinase: ak6; adenylate/nucleoside-diphosphate kinase: ak9.
  dAMP <=> Deoxyadenosine. dAMP + H2O <=> Deoxyadenosine + Orthophosphate (R02088, EC 3.1.3.5, 3.1.3.89). Catalysed by 5'-deoxynucleotidase: hddc2 (109632524); 5'-nucleotidase: nt5e.
  Deoxyadenosine => Deoxyinosine. Deoxyadenosine + H2O <=> Deoxyinosine + Ammonia (R02556, EC 3.5.4.4). Catalysed by adenosine deaminase: 109644207; adenosine deaminase CECR1: ada2b, ada2a.
  Deoxyinosine <=> Hypoxanthine. Deoxyinosine + Orthophosphate <=> Hypoxanthine + 2-Deoxy-D-ribose 1-phosphate (R02748, EC 2.4.2.1). Catalysed by purine-nucleoside phosphorylase: pnp4a.
  AMP <=> Adenine. AMP + Diphosphate <=> Adenine + 5-Phospho-alpha-D-ribose 1-diphosphate (R00190, EC 2.4.2.7). Catalysed by adenine phosphoribosyltransferase: aprt.
  Adenosine <=> Adenine. Adenosine + Orthophosphate <=> Adenine + alpha-D-Ribose 1-phosphate (R01561, EC 2.4.2.1). Catalysed by purine-nucleoside phosphorylase: pnp4a; purine-nucleoside/S-methyl-5'-thioadenosine phosphorylase / adenosine deaminase: lacc1.
  Xanthine => Xanthosine 5'-phosphate. Xanthosine 5'-phosphate + Diphosphate <=> Xanthine + 5-Phospho-alpha-D-ribose 1-diphosphate (R02142, EC 2.4.2.8). Catalysed by hypoxanthine phosphoribosyltransferase: hprt1l, hprt1.
  Xanthosine 5'-phosphate => Xanthosine. Xanthosine 5'-phosphate + H2O <=> Xanthosine + Orthophosphate (R02719, EC 3.1.3.5). Catalysed by 5'-nucleotidase: nt5e.
  Xanthosine <=> Xanthine. Xanthosine + Orthophosphate <=> Xanthine + alpha-D-Ribose 1-phosphate (R02297, EC 2.4.2.1). Catalysed by purine-nucleoside phosphorylase: pnp4a.
  ADP => AMP. ADP + H2O <=> AMP + Orthophosphate (R00122, EC 3.6.1.5). Catalysed by apyrase: entpd1 (109626952), entpd3 (109632099).
  P1,P4-Bis(5'-adenosyl)tetraphosphate => ATP. P1,P4-Bis(5'-adenosyl)tetraphosphate + H2O <=> ATP + AMP (R00184, EC 3.6.1.17). Catalysed by bis(5'-nucleosidyl)-tetraphosphatase: nudt2 (109629183).
  ATP => ADP. ATP + H2O <=> ADP + Orthophosphate (R00086, EC 3.6.1.15, 3.6.1.5). Catalysed by apyrase: entpd1, entpd3; nucleoside-triphosphatase: ntpcr (109643302).
  ATP => 3',5'-Cyclic AMP. ATP <=> 3',5'-Cyclic AMP + Diphosphate (R00089, EC 4.6.1.1). Catalysed by adenylate cyclase 1: adcy1a (109637504), 109643317; adenylate cyclase 2: adcy2b (109631507), adcy2a (109632042); adenylate cyclase 3: adcy3a (109632037), 109632332; adenylate cyclase 5: adcy5 (109637957); adenylate cyclase 6: 109630770, adcy6a (109635053); adenylate cyclase 7: adcy7 (109625125); adenylate cyclase 8: 109636103, 109646927; adenylate cyclase 9: adcy9a (109627430), 109638721.
  3',5'-Cyclic AMP => AMP. 3',5'-Cyclic AMP + H2O <=> AMP (R00191, EC 3.1.4.17, 3.1.4.53). Catalysed by cAMP-specific phosphodiesterase 4: pde4ba (109636655), pde4d (109639341), pde4ca (109643585), 109646308; cGMP-inhibited 3',5'-cyclic phosphodiesterase B: pde3b (109636766); dual 3',5'-cyclic-AMP and -GMP phosphodiesterase 11: pde11a (109631325), pde11al (109633154); calcium/calmodulin-dependent 3',5'-cyclic nucleotide phosphodiesterase: 109635386, 109637328, pde1cb (109637549), pde1a (109644516); cGMP-dependent 3',5'-cyclic phosphodiesterase: pde2a (109634631); high affinity cAMP-specific 3',5'-cyclic phosphodiesterase 7: pde7a (109629747), pde7b (109632295); high affinity cAMP-specific and IBMX-insensitive 3',5'-cyclic phosphodiesterase 8: pde8a (109625150), pde8b (109625991); cAMP and cAMP-inhibited cGMP 3',5'-cyclic phosphodiesterase 10: pde10a (109629275); cGMP-inhibited 3',5'-cyclic phosphodiesterase A: pde3a (109624189), pde3a (109629937).
  GMP => IMP. IMP + Ammonia + NADP+ <=> GMP + NADPH + H+ (R01134, EC 1.7.1.7). Catalysed by GMP reductase: gmpr (109631779), gmpr2 (109634827).
  Guanine => GMP. GMP + Diphosphate <=> Guanine + 5-Phospho-alpha-D-ribose 1-diphosphate (R01229, EC 2.4.2.8). Catalysed by hypoxanthine phosphoribosyltransferase: hprt1l, hprt1.
  GDP => GMP. GDP + H2O <=> GMP + Orthophosphate (R00328, EC 3.6.1.5, 3.6.1.6). Catalysed by apyrase: entpd1, entpd3; ectonucleoside triphosphate diphosphohydrolase 5/6: entpd5a (109644676); soluble calcium-activated nucleotidase 1: cant1b (109627738), cant1a (109638727); ectonucleoside triphosphate diphosphohydrolase 4: entpd4 (109633878).
  dGTP => dGMP. dGTP + H2O <=> dGMP + Diphosphate (R01855, EC 3.6.1.-). Catalysed by XTP/dITP diphosphohydrolase: itpa (109625746).
  dGMP <=> Deoxyguanosine. dGMP + H2O <=> Deoxyguanosine + Orthophosphate (R01968, EC 3.1.3.5, 3.1.3.89). Catalysed by 5'-deoxynucleotidase: hddc2; 5'-nucleotidase: nt5e.
  Deoxyguanosine <=> dGMP. ATP + Deoxyguanosine <=> ADP + dGMP (R01967, EC 2.7.1.113). Catalysed by deoxycitidine/deoxyadenosine/deoxyguanosine kinase: dck, dguok; deoxyguanosine kinase: dguok (109638188).
  N6-Succino-2-amino-2'-deoxyadenylate => dZMP. N6-Succino-2-amino-2'-deoxyadenylate <=> dZMP + Fumarate (R12851, EC 4.3.2.2). Catalysed by adenylosuccinate lyase: adsl.
  dZDP => dZTP. dZDP + ATP <=> dZTP + ADP (R12853, EC 2.7.4.6). Catalysed by nucleoside-diphosphate kinase: nme7, 109626746, nme6, nme3, nme4, 109645011, 109645324.
  Deoxyguanosine <=> Guanine. Deoxyguanosine + Orthophosphate <=> Guanine + 2-Deoxy-D-ribose 1-phosphate (R01969, EC 2.4.2.1). Catalysed by purine-nucleoside phosphorylase: pnp4a.
  GTP => GDP. GTP + H2O <=> GDP + Orthophosphate (R00335, EC 3.6.1.5). Catalysed by apyrase: entpd1, entpd3.
  Guanosine 3'-diphosphate 5'-triphosphate <=> Guanosine 3',5'-bis(diphosphate). Guanosine 3'-diphosphate 5'-triphosphate + H2O <=> Guanosine 3',5'-bis(diphosphate) + Orthophosphate (R03409, EC 3.6.1.11). Catalysed by exopolyphosphatase: prune1 (109647748).
  Guanosine 3',5'-bis(diphosphate) <=> GDP. Guanosine 3',5'-bis(diphosphate) + H2O <=> GDP + Diphosphate (R00336, EC 3.1.7.2). Catalysed by guanosine-3',5'-bis(diphosphate) 3'-pyrophosphohydrolase: hddc3 (109642067).
  GTP => 3',5'-Cyclic GMP. GTP <=> 3',5'-Cyclic GMP + Diphosphate (R00434, EC 4.6.1.1, 4.6.1.2). Catalysed by adenylate cyclase 1: adcy1a, 109643317; adenylate cyclase 2: adcy2b, adcy2a; adenylate cyclase 3: adcy3a, 109632332; adenylate cyclase 5: adcy5; adenylate cyclase 6: 109630770, adcy6a; adenylate cyclase 7: adcy7; adenylate cyclase 8: 109636103, 109646927; adenylate cyclase 9: adcy9a, 109638721; guanylate cyclase soluble subunit alpha: gucy1a2 (109630163), gucy1a1 (109637781); guanylate cyclase soluble subunit beta: gucy1b1 (109637720), gucy1b2 (109639005); heat-stable enterotoxin receptor: gucy2cb (109626894), gucy2ca (109641080); guanylate cyclase 2D/E: gucy2d (109628395), 109642927; guanylate cyclase 2F: gucy2f (109634456), 109644499, gc2 (109644935); atrial natriuretic peptide receptor 2: 109625491, 109634791, npr2 (109640907); guanylate cyclase 2G: gucy2g (109642108).
  3',5'-Cyclic GMP => GMP. 3',5'-Cyclic GMP + H2O <=> GMP (R01234, EC 3.1.4.17, 3.1.4.35). Catalysed by rod cGMP-specific 3',5'-cyclic phosphodiesterase subunit alpha: pde6a (109624622); cGMP-inhibited 3',5'-cyclic phosphodiesterase B: pde3b; dual 3',5'-cyclic-AMP and -GMP phosphodiesterase 11: pde11a, pde11al; calcium/calmodulin-dependent 3',5'-cyclic nucleotide phosphodiesterase: 109635386, 109637328, pde1cb, pde1a; rod cGMP-specific 3',5'-cyclic phosphodiesterase subunit beta: pde6b (109626095); cone cGMP-specific 3',5'-cyclic phosphodiesterase subunit alpha': pde6c (109626730), 109633491; retinal rod rhodopsin-sensitive cGMP 3',5'-cyclic phosphodiesterase subunit delta: pde6d (109625247); retinal rod rhodopsin-sensitive cGMP 3',5'-cyclic phosphodiesterase subunit gamma: pde6ga (109634164); cGMP-specific 3',5'-cyclic phosphodiesterase: pde5ab (109637622), pde5aa (109637746); cGMP-dependent 3',5'-cyclic phosphodiesterase: pde2a; cAMP and cAMP-inhibited cGMP 3',5'-cyclic phosphodiesterase 10: pde10a; cGMP-inhibited 3',5'-cyclic phosphodiesterase A: pde3a.
  GTP => P1,P4-Bis(5'-guanosyl) tetraphosphate. P1,P4-Bis(5'-guanosyl) tetraphosphate + H2O <=> GTP + GMP (R01232, EC 3.6.1.17). Catalysed by bis(5'-nucleosidyl)-tetraphosphatase: nudt2.
  P1,P3-Bis(5'-adenosyl) triphosphate => ADP. P1,P3-Bis(5'-adenosyl) triphosphate + H2O <=> ADP + AMP (R00187, EC 3.6.1.29). Catalysed by ectonucleotide pyrophosphatase/phosphodiesterase family member 4: enpp4 (109639755).
  ITP => IDP. ITP + H2O <=> IDP + Orthophosphate (R00719, EC 3.6.1.5). Catalysed by apyrase: entpd1, entpd3.
  IDP <=> ITP. ATP + IDP <=> ADP + ITP (R00722, EC 2.7.4.6). Catalysed by nucleoside-diphosphate kinase: nme7, 109626746, nme6, nme3, nme4, 109645011, 109645324; adenylate/nucleoside-diphosphate kinase: ak9.
  ITP => IMP. ITP + H2O <=> IMP + Diphosphate (R00720, EC 3.6.1.66). Catalysed by XTP/dITP diphosphohydrolase: itpa.
  IDP => IMP. IDP + H2O <=> IMP + Orthophosphate (R00961, EC 3.6.1.5, 3.6.1.6, 3.6.1.64). Catalysed by apyrase: entpd1, entpd3; ectonucleoside triphosphate diphosphohydrolase 5/6: entpd5a; soluble calcium-activated nucleotidase 1: cant1b, cant1a; ectonucleoside triphosphate diphosphohydrolase 4: entpd4; U8 snoRNA-decapping enzyme: 109630913.
  ADP-ribose => D-Ribose 5-phosphate. ADP-ribose + H2O <=> AMP + D-Ribose 5-phosphate (R01054, EC 3.6.1.13, 3.6.1.53). Catalysed by manganese-dependent ADP-ribose/CDP-alcohol diphosphatase: adprm (109643054); ADP-ribose diphosphatase / 8-oxo-dGDP phosphatase / ADP-D-ribose pyrophosphorylase: nudt5 (109632774); ADP-ribose diphosphatase: nudt9 (109639536).
  alpha-D-Ribose 1-phosphate <=> D-Ribose 5-phosphate (R01057, EC 5.4.2.2, 5.4.2.7). Catalysed by phosphoglucomutase: pgm1 (109636678), 109637714; phosphoglucomutase / phosphopentomutase: pgm2 (109638416).
  P1,P4-Bis(5'-xanthosyl) tetraphosphate => XTP. P1,P4-Bis(5'-xanthosyl) tetraphosphate + H2O <=> XTP + Xanthosine 5'-phosphate (R02805, EC 3.6.1.17). Catalysed by bis(5'-nucleosidyl)-tetraphosphatase: nudt2.
  XTP => Xanthosine 5'-phosphate. XTP + H2O <=> Xanthosine 5'-phosphate + Diphosphate (R02720, EC 3.6.1.66). Catalysed by XTP/dITP diphosphohydrolase: itpa.
  dIDP <=> dITP. ATP + dIDP <=> ADP + dITP (R03530, EC 2.7.4.6). Catalysed by nucleoside-diphosphate kinase: nme7, 109626746, nme6, nme3, nme4, 109645011, 109645324; adenylate/nucleoside-diphosphate kinase: ak9.
  dITP => 2'-Deoxyinosine 5'-phosphate. dITP + H2O <=> 2'-Deoxyinosine 5'-phosphate + Diphosphate (R03531, EC 3.6.1.66). Catalysed by XTP/dITP diphosphohydrolase: itpa.
  dIDP => 2'-Deoxyinosine 5'-phosphate. dIDP + H2O <=> 2'-Deoxyinosine 5'-phosphate + Orthophosphate (R10235, EC 3.6.1.64). Catalysed by U8 snoRNA-decapping enzyme: 109630913.
  Sulfate => Adenylyl sulfate. ATP + Sulfate <=> Diphosphate + Adenylyl sulfate (R00529, EC 2.7.7.4). Catalysed by 3'-phosphoadenosine 5'-phosphosulfate synthase: 109635483, papss1 (109638307).
  Adenylyl sulfate => 3'-Phosphoadenylyl sulfate. ATP + Adenylyl sulfate <=> ADP + 3'-Phosphoadenylyl sulfate (R00509, EC 2.7.1.25). Catalysed by 3'-phosphoadenosine 5'-phosphosulfate synthase: 109635483, papss1.

This pathway is Purine metabolism - Paralichthys olivaceus (Japanese flounder).
KEGG pathway pov00230
Class: Metabolism > Nucleotide metabolism

Modules complete in this genome
  De novo purine biosynthesis, PRPP + glutamine => IMP (M00048)
  Adenine ribonucleotide biosynthesis, IMP => ADP,ATP (M00049)
  Deoxyribonucleotide biosynthesis, ADP/GDP/CDP/UDP => dATP/dGTP/dCTP/dUTP (M00053)
  PRPP biosynthesis, ribose-5P => PRPP (M00005)
